Polypeptide chain elongation in Saccharopolyspora karakumensis

Class: Protein biosynthesis. Proteins placed by automatic annotation (unreviewed entries).

Other members. Genes: efp (E1202_20630, A0A4R5BK25)
